Organism: Streptomyces rubrolavendulae. Proteins placed by automatic annotation (unreviewed entries).

Sub-pathway: 7,8-dihydroneopterin triphosphate from GTP
Step 1 of 1: GTP cyclohydrolase I (EC 3.5.4.16). Genes: folE (A4G23_03102, A0A1D8G463)
  GTP + H2O = 7,8-dihydroneopterin 3'-triphosphate + formate + H(+) [RHEA:17473]

Pathway: 7,8-dihydroneopterin triphosphate biosynthesis (cofactor biosynthesis) in Streptomyces rubrolavendulae.
